A pathway in Gallus gallus.

Interactions (the order is not curated; it follows the arrows of the diagram):
1. Heteromeric G-protein leads to IP3 (dashed line)
2. IP3 leads to [Phosphatidylinositol signaling system] (dashed line)
3. IP3 leads to Ca²⁺
4. Ca²⁺ leads to (RASGRP4, RASGRP1, RASGRF2, RASGRP2, RASGRP3, RASGRF1)
5. Ca²⁺ leads to (PPP3CB, PPP3CC, PPP3R2, PPP3CA, PPP3R1) (dashed line)
6. (RASGRP4, RASGRP1, RASGRF2, RASGRP2, RASGRP3, RASGRF1) leads to (RRAS {P}, H-RAS {P}, MRAS {P}, N-RAS {P}, KRAS {P})
7. (RRAS {P}, H-RAS {P}, MRAS {P}, N-RAS {P}, KRAS {P}) leads to ARAF:BRAF:RAF1 {P at Thr491, P at Ser338} complex
8. ARAF:BRAF:RAF1 {P at Thr491, P at Ser338} complex leads to (MAP2K1 {P at Ser222, P at Ser218}, MAP2K2 {P at Ser226, P at Ser222})
9. (MAP2K1 {P at Ser222, P at Ser218}, MAP2K2 {P at Ser226, P at Ser222}) leads to (MAPK3 {P at Thr185, P at Tyr187}, MAPK3 {P at Thr202, P at Tyr204})
10. (MAPK3 {P at Thr185, P at Tyr187}, MAPK3 {P at Thr202, P at Tyr204}) leads to MAPT {P}
11. (MAPK3 {P at Thr185, P at Tyr187}, MAPK3 {P at Thr202, P at Tyr204}) leads to (PLA2G4D {P}, PLA2G4C {P}, PLA2G4A {P}, PLA2G4F {P}, PLA2G4B {P}, PLA2G4E {P})
12. (MAPK3 {P at Thr185, P at Tyr187}, MAPK3 {P at Thr202, P at Tyr204}) leads to (RPS6KA3 {P}, MKNK1 {P}, MKNK2 {P})
13. (MAPK3 {P at Thr185, P at Tyr187}, MAPK3 {P at Thr202, P at Tyr204}) leads to ELK4 {P}
14. ELK4 {P} -- SRF
15. SRF -> FOS (transcription/translation)
16. FOS -> Proliferation, differentiation (transcription/translation)
17. (PPP3CB, PPP3CC, PPP3R2, PPP3CA, PPP3R1) leads to NFATC1 {P}
18. cAMP leads to PRKACA:PRKACB:PRKACG complex
19. cAMP leads to RAPGEF2
20. RAPGEF2 leads to (RRAS {P}, H-RAS {P}, MRAS {P}, N-RAS {P}, KRAS {P})
21. Ca²⁺ leads to Ca²⁺ (catalysed by Calcium channels)
22. DAG leads to (PRKCD, PRKCG, PRKCA)
23. (PRKCD, PRKCG, PRKCA) leads to ARAF:BRAF:RAF1 {P at Thr491, P at Ser338} complex
24. (PRKCD, PRKCG, PRKCA) leads to (RRAS {P}, H-RAS {P}, MRAS {P}, N-RAS {P}, KRAS {P})
25. PRKACA leads to (RAP1A {P}, RAP1B {P at Ser179})
26. (RAP1A {P}, RAP1B {P at Ser179}) leads to BRAF
27. BDNF binds (NTRK1, NTRK2)
28. (NTRK1, NTRK2) -- GRB2
29. GRB2 leads to (RRAS {P}, H-RAS {P}, MRAS {P}, N-RAS {P}, KRAS {P}) (catalysed by (SOS2, SOS1))
30. MKNK1 {P} leads to ATF4 {P}
31. EGF binds EGFR
32. EGFR -- GRB2
33. ELK1 {P at Ser389, P at Ser383, P at Ser324} -- SRF
34. Fibroblast growth factors binds (FGFR1, FGFR2, FGFR3, FGFR4)
35. (FGFR1, FGFR2, FGFR3, FGFR4) -- GRB2
36. PTP (PTPN7, PTPRR, PTPN5, DUSP3) inhibits JNK (MAPK9 {P}, MAPK10 {P}, MAPK8 {P})
37. PTP (PTPN7, PTPRR, PTPN5, DUSP3) inhibits p38 (MAPK14 {P}, MAPK12 {P}, MAPK13 {P}, MAPK11 {P})
38. JNK (MAPK9 {P}, MAPK10 {P}, MAPK8 {P}) inhibits NFATC1 {P}
39. JNK (MAPK9 {P}, MAPK10 {P}, MAPK8 {P}) leads to JUN {P at Ser73, P at Ser63}:JUND {P} complex
40. JNK (MAPK9 {P}, MAPK10 {P}, MAPK8 {P}) leads to (ATF2 {P}, ELK1 {P}, TP53 {P})
41. JUN {P at Ser73, P at Ser63}:JUND {P} complex -> Proliferation, differentiation, inflammation ([Apoptosis]) (transcription/translation)
42. p38 (MAPK14 {P}, MAPK12 {P}, MAPK13 {P}, MAPK11 {P}) leads to (ATF2 {P}, ELK1 {P}, TP53 {P})
43. p38 (MAPK14 {P}, MAPK12 {P}, MAPK13 {P}, MAPK11 {P}) leads to (MEF2C {P}, MAX {P}, ELK4 {P}, DDIT3 {P})
44. p38 (MAPK14 {P}, MAPK12 {P}, MAPK13 {P}, MAPK11 {P}) leads to RPS6KA5 {P}
45. (MEF2C {P}, MAX {P}, ELK4 {P}, DDIT3 {P}) -> Proliferation, differentiation, inflammation ([Apoptosis]) (transcription/translation)
46. PTPRR inhibits (MAPK3 {P at Thr185, P at Tyr187}, MAPK3 {P at Thr202, P at Tyr204})
47. (NF1, RASA1) inhibits (RRAS {P}, H-RAS {P}, MRAS {P}, N-RAS {P}, KRAS {P})
48. (PDGFB, PDGFA) binds PDGFRB
49. PDGFRB -- GRB2
50. MKP (DUSP1, DUSP10, DUSP4, DUSP8, DUSP7, DUSP9, DUSP2, DUSP16, DUSP6) inhibits (MAPK3 {P at Thr185, P at Tyr187}, MAPK3 {P at Thr202, P at Tyr204})
51. MKP (DUSP1, DUSP10, DUSP4, DUSP8, DUSP7, DUSP9, DUSP2, DUSP16, DUSP6) inhibits MAPK13 {P}
52. (GNA12, GNG12) leads to RASA2
53. RASA2 inhibits (RRAS {P}, H-RAS {P}, MRAS {P}, N-RAS {P}, KRAS {P})
54. MAP3K8 leads to (MAP2K1 {P at Ser222, P at Ser218}, MAP2K2 {P at Ser226, P at Ser222})
55. LRRK2 stimulates MAP2K4 {P} (PMID 22539006)
56. MAP2K4 {P} leads to JNK (MAPK9 {P}, MAPK10 {P}, MAPK8 {P})
57. MAP4K3 leads to MAP3K1 {P}
58. MAP3K1 {P} leads to MAP2K4 {P}
59. MAP4K4 leads to MAP3K1 {P}
60. MAP4K1 leads to MAP3K11 {P}
61. MAP3K11 {P} leads to MAP2K7 {P}
62. MAP2K7 {P} leads to JNK (MAPK9 {P}, MAPK10 {P}, MAPK8 {P})
63. (RAC2, RAC1, CDC42, RAC3) leads to MAP3K1 {P}
64. (RAC2, RAC1, CDC42, RAC3) leads to (PAK2, PAK1)
65. PAK1 leads to MAP3K2 {P}
66. (HSPA8, HSPA6, HSPA1A, HSPA1B, HSPA1L, HSPA2) inhibits JNK (MAPK9 {P}, MAPK10 {P}, MAPK8 {P})
67. TP53 {P} leads to [p53 signaling pathway]
68. (AKT3, AKT2, AKT1) inhibits MAP2K4 {P}
69. (AKT3, AKT2, AKT1) inhibits MAP3K5 {P}
70. MAP3K5 {P} leads to (MAP2K3 {P}, MAP2K6 {P})
71. (MAP2K3 {P}, MAP2K6 {P}) leads to MAPK12 {P}
72. PPM1A inhibits MAP2K7 {P}
73. PPM1A inhibits (MAP2K3 {P}, MAP2K6 {P})
74. TNF binds TNFRSF1A
75. (IL1A, IL1B) binds IL1R2
76. (IL1R1, IL1R2) leads to CASP3
77. (IL1R1, IL1R2) leads to TRAF2
78. (IL1R1, IL1R2) leads to TAB1 (dashed line)
79. (IL1R1, IL1R2) leads to TRAF6 (dashed line)
80. CASP3 leads to MAP3K1 {P}
81. CASP3 leads to (PAK2, PAK1)
82. CASP3 leads to (STK4, STK3)
83. TRAF2 leads to MAP3K1 {P}
84. TRAF2 leads to MAP4K2
85. TRAF2 leads to MAP3K5 {P}
86. TAB1 leads to MAP3K7 {P}
87. MAP3K7 {P} leads to (IKBKG, IKBKB {P at Ser181, P at Ser177}, MAP3K14, CHUK {P at Thr23})
88. MAP3K7 {P} leads to NLK {P}
89. (IKBKG, IKBKB {P at Ser181, P at Ser177}, MAP3K14, CHUK {P at Thr23}) leads to (NFKB1, NFKB2, RELA, RELB) (dashed line)
90. (NFKB1, NFKB2, RELA, RELB) leads to Proliferation, inflammation, anti-apoptosis (dashed line)
91. NLK {P} leads to [Wnt signaling pathway] (dashed line)
92. TRAF6 -- TAB2
93. TRAF6 -- ECSIT
94. TAB2 leads to MAP3K7 {P}
95. FASLG binds FAS
96. FAS leads to DAXX
97. DAXX leads to MAP3K5 {P}
98. (PPP5C, PPP5D1) inhibits MAP3K5 {P}
99. (TGFB1, TGFB2, TGFB3) binds (TGFBR1, TGFBR2)
100. (TGFBR1, TGFBR2) leads to DAXX
101. (MAPKAPK2 {P}, CDC25B {P}, MAPKAPK5 {P}, RPS6KA5 {P}, RPS6KA4 {P}, MAPKAPK3 {P}) leads to HSPB1 {P}
102. (MAPKAPK2 {P}, CDC25B {P}, MAPKAPK5 {P}, RPS6KA5 {P}, RPS6KA4 {P}, MAPKAPK3 {P}) leads to ATF4 {P}
103. LPS binds CD14
104. CD14 leads to TAB1 (dashed line)
105. PPM1B inhibits MAP3K7 {P}
106. DNA damage leads to GADD45A (dashed line)
107. GADD45A leads to MAP3K4 (PMID 17726008)
108. Serum, EGF, reactive oxygen species. or Srk tyrokinase downstream leads to MAP2K5 (dashed line)
109. MAP2K5 leads to MAPK7 {P}
110. MAPK7 {P} leads to NR4A1 {P}
111. NR4A1 {P} -> Proliferation, differentiation (transcription/translation)

Also drawn, without a connecting line: (CRK, CRKL); (ARRB2, ARRB1); STMN1 {P}; FGF8; FGF4; FGF20; FGF9; FGF1; FGF21; FGF10; FGF2; FGF22; FGF11; FGF3; FGF23; NGF; FGF12; FGF18; FGF13; FGF5; FGF17; NTF3; FGF14; FGF6; FGF16; NTF4; LAMTOR3; FGF7; FGF19; MAPK8IP3; MAP3K13; MAP3K12; ZAK; MAP3K6

Genes and proteins (214): TRAF6, MEF2C, SRF, RPS6KA3, MAP2K3, ELK4, RAP1A, CRK, PDGFB, AKT3, ECSIT, MAP3K13, MAP3K7, MAPK9, GRB2, MKNK1, DUSP1, STMN1, EGFR, PPP3CB, PPP3CC, MAP4K1, NFATC1, MAPT, RASGRP1, RAP1B, CD14, IKBKG, BDNF, DAXX, MAPK10, STK4, MAPK14, IKBKB, LRRK2, CASP3, FLNA, PRKACA, MAPKAPK2, TNFRSF1A, MAP3K14, HSPB1, GNA12, TGFB1, MAP3K1, MAP3K2, MAX, DUSP10, RASGRF2, MAP4K4, PDGFRB, TAB1, MAP3K4, GADD45A, MAP2K5, CDC25B, IL1R1, RAC2, PRKCD, PPP5C, MAP2K1, RAC1, PTPN7, IL1R2, TAB2, TGFBR1, MAPK3, PTPRR, PTPN5, PLA2G4D, BRAF, NTRK1, ATF2, MAP2K4, FOS, MYC, SOS2, TGFB2, MAPK7, DUSP4, CACNG3, HSPA8, MAPK12, MAPK8IP1, PPM1A, IL1B, TRAF2, MAPK13, TAOK1, MAP2K6, DUSP8, AKT2, MAPKAPK5, RASA2, DUSP7, FGFR1, TGFB3, PPP3CA, EGF, MAP3K6, MAP3K8, NGF, CRKL, MAPK8, NR4A1, PRKCA, ATF4, PDGFA, NTRK2, FASLG, PPM1B, FGFR2, CDC42, FGFR3, LAMTOR3, FGFR4, JUN, SOS1, JUND, RRAS, H-RAS, RPS6KA5, MAP3K12, TP53, NFKB1, GNG12, NF1, AKT1, RASGRP3, RASA1, RASGRF1, NTF3, RAPGEF2, PRKACB, PRKACG, STK3, DUSP3, MAP4K3, CHUK, TGFBR2, NFKB2, RELA, MAP2K7, PPP3R1, NLK, DUSP16, FAS, MKNK2, PLA2G4A, NFATC3, MAP3K5, TAOK3, DUSP6, MAP2K2, MAPK11, MAPKAPK3, RAC3, MAPK8IP2, MAPK8IP3, FLNB, FLNC, HSPA2, MRAS, N-RAS, KRAS, RAF1, PLA2G4F, PLA2G4B, PLA2G4E, CACNG2, CACNG5, CACNG4, CACNA2D3, CACNG7, CACNA1A, CACNA1B, CACNA1C, CACNA1D, CACNA1E, CACNA1F, CACNA1S, CACNA2D1, CACNB1, CACNB2, CACNB3, CACNB4, CACNG1, CACNA1I, CACNA1H, CACNA1G, CACNA2D2, CACNA2D4, FGF4, FGF1, FGF2, FGF3, FGF5, FGF6, FGF7, FGF8, FGF9, FGF10, FGF11, FGF12, FGF13, FGF14, FGF20, FGF22, FGF23, FGF18, FGF16, FGF19, PAK2, PAK1

Metabolites: LPS (CHEBI:16412), IP3 (CHEBI:16595), Ca²⁺ (HMDB0000464), cAMP (HMDB0000058), DAG (CHEBI:18035)

Pathway name: MAPK signaling
Organism: Gallus gallus. WikiPathways WP382.
This pathway was inferred from Homo sapiens pathway WP382.gpml (WP382_r140476) with a 81.0% conversion rate.
Classified as: mitogen activated protein kinase signaling pathway

The mitogen-activated protein kinase (MAPK) cascade is a highly conserved module that is involved in various cellular functions, including cell proliferation, differentiation and migration. Mammals express at least four distinctly regulated groups of MAPKs, extracellular signal-related kinases (ERK)-1/2, Jun amino-terminal kinases (JNK1/2/3), p38 proteins (p38alpha/beta/gamma/delta) and ERK5, that are activated by specific MAPKKs: MEK1/2 for ERK1/2, MKK3/6 for the p38, MKK4/7 (JNKK1/2) for the JNKs, and MEK5 for ERK5. Each MAPKK, however, can be activated by more than one MAPKKK, increasing the complexity and diversity of MAPK signalling. Presumably each MAPKKK confers responsiveness to distinct stimuli. For example, activation of ERK1/2 by growth factors depends on the MAPKKK c-Raf, but other MAPKKKs may activate ERK1/2 in response to pro-inflammatory stimuli.

Description reference: KEGG.

Proteins on this pathway have targeted assays available via the CPTAC Assay Portal.

Protein phosphorylation sites were added based on information from PhosphoSitePlus (R), www.phosphosite.org.

Linked pathways: Wnt signaling pathway; Apoptosis; Cell cycle; p53 signaling pathway; Phosphatidylinositol signaling system
Diagram labels: Fibroblast growth factors; Classical MAP kinase pathway; Scaffold; JNK & p38 MAP kinase pathway; ERK5 pathway
References:
- Abell AN et al. (2007) MEKK4 stimulation of p38 and JNK activity is negatively regulated by GSK3beta. J Biol Chem. PMID 17726008
- Harper SJ et al. (2001) Signalling for survival and death in neurones: the role of stress-activated kinases, JNK and p38. Cell Signal. PMID 11369511
- Huang EJ et al. (2003) Trk receptors: roles in neuronal signal transduction. Annu Rev Biochem. PMID 12676795
- Cho H et al. (2003) Silica induces nuclear factor-kappaB activation through TAK1 and NIK in Rat2 cell line. Toxicol Lett. PMID 12849693
- Tanoue T et al. (2002) Docking interactions in the mitogen-activated protein kinase cascades. Pharmacol Ther. PMID 12191611
- Takeda K et al. (2002) Neuronal p38 MAPK signalling: an emerging regulator of cell fate and function in the nervous system. Genes Cells. PMID 12390245
- Chen CY et al. (2012) (G2019S) LRRK2 activates MKK4-JNK pathway and causes degeneration of SN dopaminergic neurons in a transgenic mouse model of PD. Cell Death Differ. PMID 22539006
- Zhu X et al. (2002) The role of mitogen-activated protein kinase pathways in Alzheimer's disease. Neurosignals. PMID 12566928
- Chen Z et al. (2001) MAP kinases. Chem Rev. PMID 11749383
- Dent P et al. (2003) MAPK pathways in radiation responses. Oncogene. PMID 12947395
- Yang SH et al. (2003) Transcriptional regulation by the MAP kinase signaling cascades. Gene. PMID 14597384